Organism: Physcomitrium patens
Source: MapMan bin assignment (PLAZA 5.0)

Component RanBPM/GID1 (3):
LOC112277381, LOC112296169, LOC141044376

Ligase component GID2 (4):
LOC112275820 LOC112282954 LOC112283537 LOC112284545

Component GID3 (2):
LOC112280394, LOC112290766

Component GID4/GID10 (1):
- LOC112283251 (uncharacterized LOC112283251)

Component GID5 (2):
LOC112286962, LOC112292657

Deubiquitinase component (1):
- LOC112272680 (ubiquitin carboxyl-terminal hydrolase 14)

Component GID7 (2):
LOC112288506, LOC112284871

Component GID8 (3):
- LOC112276134 (protein GID8 homolog)
- LOC112276953 (protein GID8 homolog)
- LOC112287444 (protein GID8 homolog)

Component GID9 (2):
- LOC112286015 (protein MAEA homolog)
- LOC112277000 (protein MAEA homolog)

MapMan bin: Protein homeostasis > ubiquitin-proteasome system > N-degron pathways > Pro/N-degron pathway > GID ubiquitination complex
Identifier: 19.2.1.3.1
Parent bin: Protein homeostasis > ubiquitin-proteasome system > N-degron pathways > Pro/N-degron pathway
Child terms with annotated genes: Protein homeostasis > ubiquitin-proteasome system > N-degron pathways > Pro/N-degron pathway > GID ubiquitination complex > component RanBPM/GID1 (3); Protein homeostasis > ubiquitin-proteasome system > N-degron pathways > Pro/N-degron pathway > GID ubiquitination complex > ubiquitin ligase component GID2 (4); Protein homeostasis > ubiquitin-proteasome system > N-degron pathways > Pro/N-degron pathway > GID ubiquitination complex > ubiquitin-conjugating component GID3 (2); Protein homeostasis > ubiquitin-proteasome system > N-degron pathways > Pro/N-degron pathway > GID ubiquitination complex > N-recognin component GID4/GID10 (1); Protein homeostasis > ubiquitin-proteasome system > N-degron pathways > Pro/N-degron pathway > GID ubiquitination complex > component GID5 (2); Protein homeostasis > ubiquitin-proteasome system > N-degron pathways > Pro/N-degron pathway > GID ubiquitination complex > deubiquitinase component (GID6/UBP14) (1); Protein homeostasis > ubiquitin-proteasome system > N-degron pathways > Pro/N-degron pathway > GID ubiquitination complex > component GID7 (2); Protein homeostasis > ubiquitin-proteasome system > N-degron pathways > Pro/N-degron pathway > GID ubiquitination complex > component GID8 (3); Protein homeostasis > ubiquitin-proteasome system > N-degron pathways > Pro/N-degron pathway > GID ubiquitination complex > component GID9 (2)
